L-histidine biosynthesis in Aspergillus heteromorphus CBS 117.55

Class: Amino-acid biosynthesis. Proteins placed by automatic annotation (unreviewed entries).

Sub-pathway: L-histidine from 5-phospho-alpha-D-ribose 1-diphosphate
Step 1 of 9: ATP phosphoribosyltransferase (EC 2.4.2.17). Genes: BO70DRAFT_365792 (A0A317V5E3)
  1-(5-phospho-beta-D-ribosyl)-ATP + diphosphate = 5-phospho-alpha-D-ribose 1-diphosphate + ATP [RHEA:18473]
Step 3 of 9: phosphoribosyl-AMP cyclohydrolase (EC 3.5.4.19); phosphoribosyl-ATP diphosphatase (EC 3.6.1.31); histidinol dehydrogenase (EC 1.1.1.23). Genes: BO70DRAFT_375801 (A0A317X034)
  1-(5-phospho-beta-D-ribosyl)-5'-AMP + H2O = 1-(5-phospho-beta-D-ribosyl)-5-[(5-phospho-beta-D-ribosylamino)methylideneamino]imidazole-4-carboxamide [RHEA:20049]
  1-(5-phospho-beta-D-ribosyl)-ATP + H2O = 1-(5-phospho-beta-D-ribosyl)-5'-AMP + diphosphate + H(+) [RHEA:22828]
  L-histidinol + 2 NAD(+) + H2O = L-histidine + 2 NADH + 3 H(+) [RHEA:20641]
Step 4 of 9: 1-(5-phosphoribosyl)-5-[(5-phosphoribosylamino)methylideneamino]imidazole-4-carboxamide isomerase (EC 5.3.1.16). Genes: BO70DRAFT_365509 (A0A317VB42)
  1-(5-phospho-beta-D-ribosyl)-5-[(5-phospho-beta-D-ribosylamino)methylideneamino]imidazole-4-carboxamide = 5-[(5-phospho-1-deoxy-D-ribulos-1-ylimino)methylamino]-1-(5-phospho-beta-D-ribosyl)imidazole-4-carboxamide [RHEA:15469]
Step 5 of 9: imidazole glycerol-phosphate synthase (EC 4.3.2.10); glutaminase (EC 3.5.1.2). Genes: BO70DRAFT_367173 (A0A317UMZ0)
  5-[(5-phospho-1-deoxy-D-ribulos-1-ylimino)methylamino]-1-(5-phospho-beta-D-ribosyl)imidazole-4-carboxamide + L-glutamine = D-erythro-1-(imidazol-4-yl)glycerol 3-phosphate + 5-amino-1-(5-phospho-beta-D-ribosyl)imidazole-4-carboxamide + L-glutamate + H(+) [RHEA:24793]
  L-glutamine + H2O = L-glutamate + NH4(+) [RHEA:15889]
Step 6 of 9: imidazoleglycerol-phosphate dehydratase (EC 4.2.1.19). Genes: BO70DRAFT_344066 (A0A317VA49)
  D-erythro-1-(imidazol-4-yl)glycerol 3-phosphate = 3-(imidazol-4-yl)-2-oxopropyl phosphate + H2O [RHEA:11040]
Step 8 of 9: histidinol-phosphatase (EC 3.1.3.15). Genes: BO70DRAFT_208032 (A0A317URT9)
  L-histidinol phosphate + H2O = L-histidinol + phosphate [RHEA:14465]
